Organism: Paenibacillus dendritiformis C454. Proteins placed by automatic annotation (unreviewed entries).

Sub-pathway: L-leucine from 3-methyl-2-oxobutanoate
Step 1 of 4: 2-isopropylmalate synthase (EC 2.3.3.13). Genes: leuA (PDENDC454_17413, H3SIV9)
  3-methyl-2-oxobutanoate + acetyl-CoA + H2O = (2S)-2-isopropylmalate + CoA + H(+) [RHEA:21524]
Step 2 of 4: 3-isopropylmalate dehydratase (EC 4.2.1.33). Genes: leuD (PDENDC454_27138, H3SPB7), leuC (PDENDC454_27143, H3SPB8)
  (2R,3S)-3-isopropylmalate = (2S)-2-isopropylmalate [RHEA:32287]
Step 3 of 4: 3-isopropylmalate dehydrogenase (EC 1.1.1.85). Genes: leuB (PDENDC454_03395, H3SAZ4)
  (2R,3S)-3-isopropylmalate + NAD(+) = 4-methyl-2-oxopentanoate + CO2 + NADH [RHEA:32271]
Step 4 of 4: branched-chain-amino-acid transaminase (EC 2.6.1.42). Genes: ilvE (PDENDC454_11040, H3SFA3)
  L-valine + 2-oxoglutarate = 3-methyl-2-oxobutanoate + L-glutamate [RHEA:24813]
  L-isoleucine + 2-oxoglutarate = (S)-3-methyl-2-oxopentanoate + L-glutamate [RHEA:24801]
  L-leucine + 2-oxoglutarate = 4-methyl-2-oxopentanoate + L-glutamate [RHEA:18321]

Not placed at a step:
Other members. Genes: PDENDC454_11640 (H3SFM3)

Pathway: L-leucine biosynthesis (amino-acid biosynthesis) in Paenibacillus dendritiformis C454.
